DNA damage response > base excision repair (BER) > bifunctional DNA glycosylase/lyase (ROS1)
Calamus simplicifolius, MapMan bin assignment (PLAZA 5.0)

Identifier: 14.5.4
Parent bin: DNA damage response > base excision repair (BER)

Genes assigned to this bin (1):
- CALSI_Maker00045181
